Organism: Calothrix parasitica NIES-267. Proteins placed by automatic annotation (unreviewed entries).

Sub-pathway: L-homoserine from L-aspartate
Step 1 of 3: aspartate kinase (EC 2.7.2.4). Genes: NIES267_25310 (A0A1Z4LP66)
  L-aspartate + ATP = 4-phospho-L-aspartate + ADP [RHEA:23776]
Step 2 of 3: aspartate-semialdehyde dehydrogenase (EC 1.2.1.11). Genes: asd (NIES267_66340, A0A1Z4M0X6)
  L-aspartate 4-semialdehyde + phosphate + NADP(+) = 4-phospho-L-aspartate + NADPH + H(+) [RHEA:24284]
Step 3 of 3: homoserine dehydrogenase (EC 1.1.1.3). Genes: NIES267_35440 (A0A1Z4LS28)
  L-homoserine + NADP(+) = L-aspartate 4-semialdehyde + NADPH + H(+) [RHEA:15761]

Sub-pathway: L-methionine from L-homocysteine (MetH route)
Step 1 of 1: methionine synthase (EC 2.1.1.13). Genes: NIES267_43830 (A0A1Z4LUG7)
  (6S)-5-methyl-5,6,7,8-tetrahydrofolate + L-homocysteine = (6S)-5,6,7,8-tetrahydrofolate + L-methionine [RHEA:11172]

Pathway: L-methionine biosynthesis via de novo pathway (amino-acid biosynthesis) in Calothrix parasitica NIES-267.
